RNA biosynthesis > transcriptional regulation > bZIP  transcription factor superfamily > TGA transcription factor activity
Chenopodium quinoa, MapMan bin assignment (MapMan store resource 546)

Identifier: 15.5.4.4
Parent bin: RNA biosynthesis > transcriptional regulation > bZIP  transcription factor superfamily
Child terms with annotated genes: RNA biosynthesis > transcriptional regulation > bZIP  transcription factor superfamily > TGA transcription factor activity > transcription factor (TGA) (14); RNA biosynthesis > transcriptional regulation > bZIP  transcription factor superfamily > TGA transcription factor activity > transcriptional co-activator (BOP) (2)

RNA biosynthesis > transcriptional regulation > bZIP  transcription factor superfamily > TGA transcription factor activity > transcription factor (TGA) (14):
- aur62002046-ra
- aur62002902-ra
- aur62003749-ra
- aur62009764-ra
- aur62012074-ra
- aur62018350-ra
- aur62022327-ra
- aur62024335-ra
- aur62030316-ra
- aur62031746-ra
- aur62032631-ra
- aur62035261-ra
- aur62039211-ra
- aur62043508-ra

RNA biosynthesis > transcriptional regulation > bZIP  transcription factor superfamily > TGA transcription factor activity > transcriptional co-activator (BOP) (2):
aur62030368-ra, aur62040851-ra
